Pathway: Vancomycin resistance - Streptococcus alactolyticus
KEGG pathway sacy01502
Organism: Streptococcus alactolyticus (Prokaryotes > Bacteria > Bacilli > Streptococcus)
Projected from a reference pathway through KEGG orthologs, so not all of it need apply to this organism.
Class: Human Diseases > Drug resistance: antimicrobial

Genes
* O6R09_02775: D-alanine--D-alanine ligase [K01921; EC 6.3.2.4]
* alr (O6R09_07750): alanine racemase [K01775; EC 5.1.1.1]
* O6R09_02785: UDP-N-acetylmuramoyl-tripeptide--D-alanyl-D-alanine ligase [K01929; EC 6.3.2.10]
* mraY (O6R09_01975): phospho-N-acetylmuramoyl-pentapeptide-transferase [K01000; EC 2.7.8.13]
* O6R09_02495: UDP-N-acetylglucosamine--N-acetylmuramyl-(pentapeptide) pyrophosphoryl-undecaprenol N-acetylglucosamine transferase [K02563; EC 2.4.1.227]
* O6R09_01265: D-alanyl-D-alanine carboxypeptidase family protein [K07260; EC 3.4.17.14]
